A KEGG organism pathway
Organism: Candidatus Liberibacter asiaticus psy62 (Prokaryotes > Bacteria > Alphaproteobacteria > Liberibacter)
Derived from the reference map by orthology, which does not show that the pathway is active here.

## Reaction sequence 1 (genes listed for only part of it)
1) L-Glutamate => L-Glutamyl-tRNA(Glu). tRNA(Glu) + L-Glutamate + ATP <=> L-Glutamyl-tRNA(Glu) + Diphosphate + AMP (R05578, EC 6.1.1.17). Catalysed by glutamyl-tRNA synthetase: gltX (CLIBASIA_05095).
2) L-Glutamyl-tRNA(Glu) => (S)-4-Amino-5-oxopentanoate. Reaction R04109. No gene is listed for this step.
3) (S)-4-Amino-5-oxopentanoate => 5-Aminolevulinate. Reaction R02272. No gene is listed for this step.
4) 5-Aminolevulinate => Porphobilinogen. 2 5-Aminolevulinate <=> Porphobilinogen + 2 H2O (R00036, EC 4.2.1.24). Catalysed by porphobilinogen synthase: CLIBASIA_01185.
5) Porphobilinogen => Hydroxymethylbilane. 4 Porphobilinogen + H2O <=> Hydroxymethylbilane + 4 Ammonia (R00084, EC 2.5.1.61). Catalysed by hydroxymethylbilane synthase: hemC (CLIBASIA_04695).
6) Hydroxymethylbilane => Uroporphyrinogen III. Hydroxymethylbilane <=> Uroporphyrinogen III + H2O (R03165, EC 4.2.1.75). Catalysed by uroporphyrinogen-III synthase: hemD (CLIBASIA_04685).
7) Uroporphyrinogen III => Coproporphyrinogen III. Uroporphyrinogen III <=> Coproporphyrinogen III + 4 CO2 (R03197, EC 4.1.1.37). Catalysed by uroporphyrinogen decarboxylase: hemE (CLIBASIA_03515).
8) Coproporphyrinogen III => Protoporphyrinogen IX. Coproporphyrinogen III + Oxygen <=> Protoporphyrinogen IX + 2 CO2 + 2 H2O (R03220, EC 1.3.3.3). Catalysed by coproporphyrinogen III oxidase: CLIBASIA_04875.
9) Protoporphyrinogen IX => Protoporphyrin. Protoporphyrinogen IX + 3 Acceptor <=> Protoporphyrin + 3 Reduced acceptor (R12605, EC 1.3.99.-). Catalysed by protoporphyrinogen IX oxidase: CLIBASIA_03510.
10) Protoporphyrin => Heme. Protoporphyrin + Fe2+ <=> Heme + 2 H+ (R00310, EC 4.98.1.1). Catalysed by protoporphyrin/coproporphyrin ferrochelatase: hemH (CLIBASIA_00425).

## Further reactions
  Coproporphyrin III => Fe-coproporphyrin III. Fe-coproporphyrin III + 2 H+ <=> Coproporphyrin III + Fe2+ (R11329, EC 4.99.1.9). Catalysed by protoporphyrin/coproporphyrin ferrochelatase: hemH.
  Glycine => 5-Aminolevulinate. Succinyl-CoA + Glycine <=> 5-Aminolevulinate + CoA + CO2 (R00830, EC 2.3.1.37). Catalysed by 5-aminolevulinate synthase: hemA (CLIBASIA_02455).
  Uroporphyrinogen I => Coproporphyrinogen I. Uroporphyrinogen I <=> Coproporphyrinogen I + 4 CO2 (R04972, EC 4.1.1.37). Catalysed by uroporphyrinogen decarboxylase: hemE.
  Heme => Heme O. Heme + H2O + trans,trans-Farnesyl diphosphate <=> Heme O + Diphosphate (R07411, EC 2.5.1.141). Catalysed by heme o synthase: CLIBASIA_01225.

Name of this pathway: Porphyrin metabolism - Candidatus Liberibacter asiaticus psy62
KEGG pathway las00860
Class: Metabolism > Metabolism of cofactors and vitamins

Porphyrins are a group of chemical compounds with the backbone ring structure consisting of four linked pyrrole units. Metal complexes of porphyrins, as well as those of corrinoids with the one-carbon shorter ring structure, play important biological roles. They include iron-containing heme, magnesium-containing chlorophyll, nickel-containing coenzyme F430 and cobalt-containing cobamide (such as vitamin B12 coenzyme) as shown in this map.
